Organism: Halopseudomonas bauzanensis. Proteins placed by automatic annotation (unreviewed entries).

Sub-pathway: (S)-tetrahydrodipicolinate from L-aspartate
Step 1 of 4: aspartate kinase (EC 2.7.2.4). Genes: SAMN04487855_2597 (A0A1H9VC12)
  L-aspartate + ATP = 4-phospho-L-aspartate + ADP [RHEA:23776]
Step 2 of 4: aspartate-semialdehyde dehydrogenase (EC 1.2.1.11). Genes: asd (SAMN04487855_0330, A0A1I4J1G8)
  L-aspartate 4-semialdehyde + phosphate + NADP(+) = 4-phospho-L-aspartate + NADPH + H(+) [RHEA:24284]
Step 3 of 4: 4-hydroxy-tetrahydrodipicolinate synthase (EC 4.3.3.7). Genes: dapA (SAMN04487855_0785, A0A031MEV7)
  L-aspartate 4-semialdehyde + pyruvate = (2S,4S)-4-hydroxy-2,3,4,5-tetrahydrodipicolinate + H2O + H(+) [RHEA:34171]
Step 4 of 4: 4-hydroxy-tetrahydrodipicolinate reductase (EC 1.17.1.8). Genes: dapB (SAMN04487855_1915, A0A1I4MCK9)
  (S)-2,3,4,5-tetrahydrodipicolinate + NAD(+) + H2O = (2S,4S)-4-hydroxy-2,3,4,5-tetrahydrodipicolinate + NADH + H(+) [RHEA:35323]
  (S)-2,3,4,5-tetrahydrodipicolinate + NADP(+) + H2O = (2S,4S)-4-hydroxy-2,3,4,5-tetrahydrodipicolinate + NADPH + H(+) [RHEA:35331]

Sub-pathway: DL-2,6-diaminopimelate from (S)-tetrahydrodipicolinate
Step 1 of 1: diaminopimelate dehydrogenase (EC 1.4.1.16). Genes: SAMN04487855_0552 (A0A031MH35)
  meso-2,6-diaminopimelate + NADP(+) + H2O = (S)-2-amino-6-oxoheptanedioate + NH4(+) + NADPH + H(+) [RHEA:13561]

Sub-pathway: LL-2,6-diaminopimelate from (S)-tetrahydrodipicolinate (succinylase route)
Step 1 of 3: 2,3,4,5-tetrahydropyridine-2,6-dicarboxylate N-succinyltransferase (EC 2.3.1.117). Genes: dapD (SAMN04487855_2914, A0A1I4PDD0)
  (S)-2,3,4,5-tetrahydrodipicolinate + succinyl-CoA + H2O = (S)-2-succinylamino-6-oxoheptanedioate + CoA [RHEA:17325]
Step 3 of 3: succinyl-diaminopimelate desuccinylase (EC 3.5.1.18). Genes: dapE (SAMN04487855_2893, A0A1H9VV86)
  N-succinyl-(2S,6S)-2,6-diaminopimelate + H2O = (2S,6S)-2,6-diaminopimelate + succinate [RHEA:22608]

Sub-pathway: DL-2,6-diaminopimelate from LL-2,6-diaminopimelate
Step 1 of 1: diaminopimelate epimerase (EC 5.1.1.7). Genes: dapF (SAMN04487855_2097, A0A1H9U2G5)
  (2S,6S)-2,6-diaminopimelate = meso-2,6-diaminopimelate [RHEA:15393]

Sub-pathway: L-lysine from DL-2,6-diaminopimelate
Step 1 of 1: diaminopimelate decarboxylase (EC 4.1.1.20). Genes: lysA (SAMN04487855_2096, A0A031MHC1)
  meso-2,6-diaminopimelate + H(+) = L-lysine + CO2 [RHEA:15101]

Pathway: L-lysine biosynthesis via DAP pathway (amino-acid biosynthesis) in Halopseudomonas bauzanensis.
